Aminoacyl-tRNA biosynthesis - Streptomyces lincolnensis
KEGG pathway sls00970
Organism: Streptomyces lincolnensis (Prokaryotes > Bacteria > Actinomycetota > Streptomyces)
The steps and any description are KEGG's general ones. This genome's genes are matched to them by orthology.
Class: Genetic Information Processing > Translation

Reactions:
* L-Tyrosine => L-Tyrosyl-tRNA(Tyr). ATP + L-Tyrosine + tRNA(Tyr) <=> AMP + Diphosphate + L-Tyrosyl-tRNA(Tyr) (R02918, EC 6.1.1.1). Catalysed by tyrosyl-tRNA synthetase: SLINC_2081.
* L-Alanine => L-Alanyl-tRNA. ATP + L-Alanine + tRNA(Ala) <=> AMP + Diphosphate + L-Alanyl-tRNA (R03038, EC 6.1.1.7). Catalysed by alanyl-tRNA synthetase: SLINC_1683.
* L-Arginine => L-Arginyl-tRNA(Arg). ATP + L-Arginine + tRNA(Arg) <=> AMP + Diphosphate + L-Arginyl-tRNA(Arg) (R03646, EC 6.1.1.19). Catalysed by arginyl-tRNA synthetase: SLINC_4843, SLINC_5742.
* L-Asparaginyl-tRNA(Asn) => L-Aspartyl-tRNA(Asn). L-Asparaginyl-tRNA(Asn) + L-Glutamate + Orthophosphate + ADP <=> L-Aspartyl-tRNA(Asn) + L-Glutamine + ATP + H2O (R04212, EC 6.3.5.6). Catalysed by aspartyl-tRNA(Asn)/glutamyl-tRNA(Gln) amidotransferase subunit A: SLINC_3244, SLINC_5928; aspartyl-tRNA(Asn)/glutamyl-tRNA(Gln) amidotransferase subunit B: SLINC_5930; aspartyl-tRNA(Asn)/glutamyl-tRNA(Gln) amidotransferase subunit C: SLINC_5927.
* L-Cysteine => L-Cysteinyl-tRNA(Cys). ATP + L-Cysteine + tRNA(Cys) <=> AMP + Diphosphate + L-Cysteinyl-tRNA(Cys) (R03650, EC 6.1.1.16). Catalysed by cysteinyl-tRNA synthetase: SLINC_3895.
* Glutaminyl-tRNA => L-Glutamyl-tRNA(Gln). Glutaminyl-tRNA + L-Glutamate + Orthophosphate + ADP <=> L-Glutamyl-tRNA(Gln) + L-Glutamine + ATP + H2O (R03905, EC 6.3.5.7). Catalysed by aspartyl-tRNA(Asn)/glutamyl-tRNA(Gln) amidotransferase subunit A: SLINC_3244, SLINC_5928; aspartyl-tRNA(Asn)/glutamyl-tRNA(Gln) amidotransferase subunit B: SLINC_5930; aspartyl-tRNA(Asn)/glutamyl-tRNA(Gln) amidotransferase subunit C: SLINC_5927.
* Glycine => Glycyl-tRNA(Gly). ATP + Glycine + tRNA(Gly) <=> AMP + Diphosphate + Glycyl-tRNA(Gly) (R03654, EC 6.1.1.14). Catalysed by glycyl-tRNA synthetase: SLINC_2895.
* L-Histidine => L-Histidyl-tRNA(His). ATP + L-Histidine + tRNA(His) <=> AMP + Diphosphate + L-Histidyl-tRNA(His) (R03655, EC 6.1.1.21). Catalysed by histidyl-tRNA synthetase: SLINC_1694.
* L-Isoleucine => L-Isoleucyl-tRNA(Ile). ATP + L-Isoleucine + tRNA(Ile) <=> AMP + Diphosphate + L-Isoleucyl-tRNA(Ile) (R03656, EC 6.1.1.5). Catalysed by isoleucyl-tRNA synthetase: SLINC_2406.
* L-Leucine => L-Leucyl-tRNA. ATP + L-Leucine + tRNA(Leu) <=> AMP + Diphosphate + L-Leucyl-tRNA (R03657, EC 6.1.1.4). Catalysed by leucyl-tRNA synthetase: SLINC_2967.
* L-Lysine => L-Lysyl-tRNA. ATP + L-Lysine + tRNA(Lys) <=> AMP + Diphosphate + L-Lysyl-tRNA (R03658, EC 6.1.1.6). Catalysed by lysyl-tRNA synthetase, class I: SLINC_4844; lysyl-tRNA synthetase, class II: SLINC_4765, SLINC_7379.
* L-Methionine => L-Methionyl-tRNA. ATP + L-Methionine + tRNA(Met) <=> AMP + Diphosphate + L-Methionyl-tRNA (R03659, EC 6.1.1.10). Catalysed by methionyl-tRNA synthetase: SLINC_4366.
* L-Methionyl-tRNA + 10-Formyltetrahydrofolate <=> Tetrahydrofolate + N-Formylmethionyl-tRNA (R03940, EC 2.1.2.9). Catalysed by methionyl-tRNA formyltransferase: SLINC_1655, SLINC_7016.
* L-Phenylalanine => L-Phenylalanyl-tRNA(Phe). ATP + L-Phenylalanine + tRNA(Phe) <=> AMP + Diphosphate + L-Phenylalanyl-tRNA(Phe) (R03660, EC 6.1.1.20). Catalysed by phenylalanyl-tRNA synthetase alpha chain: SLINC_1797; phenylalanyl-tRNA synthetase beta chain: SLINC_1796.
* L-Proline => L-Prolyl-tRNA(Pro). ATP + L-Proline + tRNA(Pro) <=> AMP + Diphosphate + L-Prolyl-tRNA(Pro) (R03661, EC 6.1.1.15). Catalysed by prolyl-tRNA synthetase: SLINC_6034, SLINC_6119.
* L-Serine => L-Seryl-tRNA(Ser). ATP + L-Serine + tRNA(Ser) <=> AMP + Diphosphate + L-Seryl-tRNA(Ser) (R03662, EC 6.1.1.11). Catalysed by seryl-tRNA synthetase: SLINC_4197.
* L-Threonine => L-Threonyl-tRNA(Thr). ATP + L-Threonine + tRNA(Thr) <=> AMP + Diphosphate + L-Threonyl-tRNA(Thr) (R03663, EC 6.1.1.3). Catalysed by threonyl-tRNA synthetase: SLINC_1716, SLINC_4387.
* L-Tryptophan => L-Tryptophanyl-tRNA(Trp). ATP + L-Tryptophan + tRNA(Trp) <=> AMP + Diphosphate + L-Tryptophanyl-tRNA(Trp) (R03664, EC 6.1.1.2). Catalysed by tryptophanyl-tRNA synthetase: SLINC_4823, SLINC_5216.
* L-Valine => L-Valyl-tRNA(Val). ATP + L-Valine + tRNA(Val) <=> AMP + Diphosphate + L-Valyl-tRNA(Val) (R03665, EC 6.1.1.9). Catalysed by valyl-tRNA synthetase: SLINC_3021.
* L-Aspartate => L-Aspartyl-tRNA(Asp). tRNA(Asp) + L-Aspartate + ATP <=> L-Aspartyl-tRNA(Asp) + Diphosphate + AMP (R05577, EC 6.1.1.12). Catalysed by aspartyl-tRNA synthetase: SLINC_4354.
* L-Glutamate => L-Glutamyl-tRNA(Glu). tRNA(Glu) + L-Glutamate + ATP <=> L-Glutamyl-tRNA(Glu) + Diphosphate + AMP (R05578, EC 6.1.1.17). Catalysed by glutamyl-tRNA synthetase: SLINC_5989.
* L-Serine => L-Seryl-tRNA(Sec). ATP + L-Serine + tRNA(Sec) <=> AMP + Diphosphate + L-Seryl-tRNA(Sec) (R08218, EC 6.1.1.11). Catalysed by seryl-tRNA synthetase: SLINC_4197.

Other genes on the map:
* SLINC_t15: tRNA-Ala [K14218]
* SLINC_t16: tRNA-Ala [K14218]
* SLINC_t28: tRNA-Ala [K14218]
* SLINC_t46: tRNA-Ala [K14218]
* SLINC_t19: tRNA-Arg [K14219]
* SLINC_t29: tRNA-Arg [K14219]
* SLINC_t41: tRNA-Arg [K14219]
* SLINC_t57: tRNA-Arg [K14219]
* SLINC_t13: tRNA-Asn [K14220]
* SLINC_t14: tRNA-Asn [K14220]
* SLINC_t34: tRNA-Asp [K14221]
* SLINC_t36: tRNA-Asp [K14221]
* SLINC_t05: tRNA-Cys [K14222]
* SLINC_t25: tRNA-Cys [K14222]
* SLINC_t27: tRNA-Gln [K14223]
* SLINC_t58: tRNA-Gln [K14223]
* SLINC_t61: tRNA-Gln [K14223]
* SLINC_t33: tRNA-Glu [K14224]
* SLINC_t59: tRNA-Glu [K14224]
* SLINC_t60: tRNA-Glu [K14224]
* SLINC_t62: tRNA-Glu [K14224]
* SLINC_t04: tRNA-Gly [K14225]
* SLINC_t18: tRNA-Gly [K14225]
* SLINC_t37: tRNA-Gly [K14225]
* SLINC_t38: tRNA-Gly [K14225]
* SLINC_t48: tRNA-Gly [K14225]
* SLINC_t20: tRNA-His [K14226]
* SLINC_t45: tRNA-Ile [K14227]
* SLINC_t09: tRNA-Leu [K14228]
* SLINC_t10: tRNA-Leu [K14228]
* SLINC_t24: tRNA-Leu [K14228]
* SLINC_t26: tRNA-Leu [K14228]
* SLINC_t47: tRNA-Leu [K14228]
* SLINC_t64: tRNA-Leu [K14228]
* SLINC_t21: tRNA-Lys [K14229]
* SLINC_t22: tRNA-Lys [K14229]
* SLINC_t23: tRNA-Lys [K14229]
* SLINC_t32: tRNA-Lys [K14229]
* SLINC_t01: tRNA-Met [K14230]
* SLINC_t12: tRNA-Met [K14230]
* SLINC_t31: tRNA-Met [K14230]
* SLINC_t53: tRNA-Met [K14230]
* SLINC_t55: tRNA-Met [K14230]
* SLINC_t56: tRNA-Met [K14230]
* SLINC_t35: tRNA-Phe [K14231]
* SLINC_t17: tRNA-Pro [K14232]
* SLINC_t49: tRNA-Pro [K14232]
* SLINC_t65: tRNA-Pro [K14232]
* SLINC_t66: tRNA-Pro [K14232]
* SLINC_t67: tRNA-Pro [K14232]
* SLINC_t39: tRNA-Ser [K14233]
* SLINC_t40: tRNA-Ser [K14233]
* SLINC_t42: tRNA-Ser [K14233]
* SLINC_t43: tRNA-Ser [K14233]
* SLINC_t30: tRNA-Thr [K14234]
* SLINC_t50: tRNA-Thr [K14234]
* SLINC_t52: tRNA-Thr [K14234]
* SLINC_t63: tRNA-Thr [K14234]
* SLINC_t54: tRNA-Trp [K14235]
* SLINC_t51: tRNA-Tyr [K14236]
* SLINC_t02: tRNA-Val [K14237]
* SLINC_t03: tRNA-Val [K14237]
* SLINC_t06: tRNA-Val [K14237]
* SLINC_t07: tRNA-Val [K14237]
* SLINC_t08: tRNA-Val [K14237]
* SLINC_t11: tRNA-Val [K14237]
